Protein homeostasis > proteolysis > metallopeptidase activities > M48 families > zinc metalloprotease (PGM48)
Tarenaya hassleriana, MapMan bin assignment (PLAZA 5.0)

Identifier: 19.4.5.5.1
Parent bin: Protein homeostasis > proteolysis > metallopeptidase activities > M48 families

Genes assigned to this bin (1):
- THA.LOC104825621
